A KEGG organism pathway
Organism: Neobacillus niacini (Prokaryotes > Bacteria > Bacilli > Neobacillus)
The steps and any description are KEGG's general ones. This genome's genes are matched to them by orthology.
Only part of this genome's gene assignments is listed here.

Reaction sequence 1 (genes listed for only part of it)
(1) D-Glucose 1-phosphate => dTDP-glucose. Reaction R02328.
(2) dTDP-glucose => dTDP-4-oxo-6-deoxy-D-glucose. dTDP-glucose <=> dTDP-4-oxo-6-deoxy-D-glucose + H2O (R06513, EC 4.2.1.46). Catalysed by dTDP-glucose 4,6-dehydratase: rfbB (ACN6MT_06205), rfbB (ACN6MT_09220).
(3) dTDP-4-oxo-6-deoxy-D-glucose => dTDP-4-dehydro-beta-L-rhamnose. Reaction R06514.
(4) dTDP-4-dehydro-beta-L-rhamnose => dTDP-L-rhamnose. dTDP-L-rhamnose + NADP+ <=> dTDP-4-dehydro-beta-L-rhamnose + NADPH + H+ (R02777, EC 1.1.1.133). Catalysed by dTDP-4-dehydrorhamnose reductase: rfbD (ACN6MT_09225).

Further reactions
D-Glucose => D-Glucose 6-phosphate. ATP + D-Glucose <=> ADP + D-Glucose 6-phosphate (R00299, EC 2.7.1.2). Catalysed by glucokinase: ACN6MT_22810.

The pathway described above: Streptomycin biosynthesis - Neobacillus niacini
KEGG pathway nna00521
Class: Metabolism > Biosynthesis of other secondary metabolites

Modules complete in this genome
dTDP-L-Rha biosynthesis, Glc-1P => dTDP-L-Rha (M00793)
